Homologous recombination - Ereboglobus luteus
KEGG pathway elut03440
Organism: Ereboglobus luteus (Prokaryotes > Bacteria > Verrucomicrobiota > Ereboglobus)
Projected from a reference pathway through KEGG orthologs, so not all of it need apply to this organism.
Class: Genetic Information Processing > Replication and repair

[Genes]
  recJ (CKA38_07335): single-stranded-DNA-specific exonuclease RecJ [K07462; EC 3.1.-.-]
  CKA38_03010: single-stranded DNA-binding protein [K03111]
  CKA38_08585: hypothetical protein [K03629]
  CKA38_13540: recombination protein RecR [K06187]
  recA (CKA38_00295): recombinase RecA [K03553]
  CKA38_13250: Holliday junction branch migration protein RuvA [K03550]
  CKA38_05640: Holliday junction branch migration DNA helicase RuvB [K03551; EC 5.6.2.4]
  CKA38_07880: crossover junction endodeoxyribonuclease RuvC [K01159; EC 3.1.21.10]
  CKA38_07510: ATP-dependent RecD-like DNA helicase [K03581; EC 3.1.11.5]
  CKA38_01360: DNA polymerase III subunit alpha [K02337; EC 2.7.7.7]
  dnaN (CKA38_05000): DNA polymerase III subunit beta [K02338; EC 2.7.7.7]
  CKA38_03090: DNA polymerase III subunit gamma/tau [K02343; EC 2.7.7.7]
  CKA38_05645: DNA polymerase III subunit gamma/tau [K02341; EC 2.7.7.7]
  CKA38_07975: hypothetical protein [K02342; EC 2.7.7.7]
  priA (CKA38_05650): primosomal protein N' [K04066; EC 5.6.2.4]
